Vitamin B2 metabolism in Lachnospiraceae nov ERR1022277
Subsystem of AGORA2 Lachnospiraceae nov ERR1022277, a genome-scale metabolic model of Lachnospiraceae nov ERR1022277, version 2.01. It holds 10 reactions and 9 genes.
Reactions are grouped by the subsystem they have in other AGORA2 strains.

1. 3,4-Dihydroxy-2-butanone-4-phosphate synthase, EC 4.1.99.12
   D-ribulose 5-phosphate(2-) -> 3,4-dihydroxy-2-butanone 4-phosphate + Formate + H+  (cytoplasm)
   Genes: ERR1022277.contigs.RAST.CDS.1228 and ERR1022277.contigs.RAST.CDS.1228

2. riboflavin synthase, EC 2.5.1.9
   4-(1-D-Ribitylamino)-5-aminouracil + 3,4-dihydroxy-2-butanone 4-phosphate -> 6,7-Dimethyl-8-(1-D-ribityl)lumazine + 2 H2O + phosphate  (cytoplasm)
   Genes: ERR1022277.contigs.RAST.CDS.1229

3. riboflavin synthase, EC 2.5.1.9
   2 6,7-Dimethyl-8-(1-D-ribityl)lumazine -> 4-(1-D-Ribitylamino)-5-aminouracil + Riboflavin  (cytoplasm)
   Genes: ERR1022277.contigs.RAST.CDS.1227

4. Riboflavin Kinase, EC 2.7.1.26
   ATP + Riboflavin -> ADP + FMN + H+  (cytoplasm)
   Genes: ERR1022277.contigs.RAST.CDS.1179 and ERR1022277.contigs.RAST.CDS.1179

5. FMN Adenylyltransferase, EC 2.7.7.2
   ATP + FMN + H+ -> FAD + Diphosphate  (cytoplasm)
   Genes: ERR1022277.contigs.RAST.CDS.1179 and ERR1022277.contigs.RAST.CDS.1179

6. GTP cyclohydrolase II, EC 3.5.4.25
   GTP + 3 H2O -> 2,5-Diamino-6-hydroxy-4-(5-phosphoribosylamino)-pyrimidine + Formate + 2 H+ + Diphosphate  (cytoplasm)
   Genes: ERR1022277.contigs.RAST.CDS.1228

7. diaminohydroxyphosphoribosylaminopyrimidine deaminase, EC 3.5.4.26
   2,5-Diamino-6-hydroxy-4-(5-phosphoribosylamino)-pyrimidine + H2O + H+ -> 5-Amino-6-(5-phosphoribosylamino)uracil + Ammonium  (cytoplasm)
   Genes: ERR1022277.contigs.RAST.CDS.1226 and ERR1022277.contigs.RAST.CDS.1226

8. 5-amino-6-(5-phosphoribosylamino)uracil reductase, EC 1.1.1.193
   5-Amino-6-(5-phosphoribosylamino)uracil + H+ + NADPH -> 5-Amino-6-(5-phosphoribitylamino)uracil + NADP+  (cytoplasm)
   Genes: ERR1022277.contigs.RAST.CDS.1226

9. pyrimidine phosphatase, EC 3.1.3.-
   5-Amino-6-(5-phosphoribitylamino)uracil + H2O -> 4-(1-D-Ribitylamino)-5-aminouracil + phosphate  (cytoplasm)

10. GTP diphosphokinase, EC 2.7.6.5
   ATP + GTP -> AMP + Guanosine 3-diphosphate 5-triphosphate + H+  (cytoplasm)
   Genes: ERR1022277.contigs.RAST.CDS.183 or ERR1022277.contigs.RAST.CDS.2592 or ERR1022277.contigs.RAST.CDS.429 or ERR1022277.contigs.RAST.CDS.1359

Genes: ERR1022277.contigs.RAST.CDS.1226, ERR1022277.contigs.RAST.CDS.1228, ERR1022277.contigs.RAST.CDS.1179, ERR1022277.contigs.RAST.CDS.183, ERR1022277.contigs.RAST.CDS.2592, ERR1022277.contigs.RAST.CDS.429, ERR1022277.contigs.RAST.CDS.1359, ERR1022277.contigs.RAST.CDS.1229, ERR1022277.contigs.RAST.CDS.1227